Organism: Albimonas donghaensis. Proteins placed by automatic annotation (unreviewed entries).

Sub-pathway: alpha-ribazole from 5,6-dimethylbenzimidazole
Step 1 of 2: nicotinate-nucleotide--dimethylbenzimidazole phosphoribosyltransferase (EC 2.4.2.21). Genes: cobT (SAMN05444336_10688, A0A1H3CG02)
  5,6-dimethylbenzimidazole + nicotinate beta-D-ribonucleotide = alpha-ribazole 5'-phosphate + nicotinate + H(+) [RHEA:11196]

Pathway: alpha-ribazole biosynthesis (nucleoside biosynthesis) in Albimonas donghaensis.
